A KEGG organism pathway
Organism: Pediococcus inopinatus (Prokaryotes > Bacteria > Bacilli > Pediococcus)
Derived from the reference map by orthology, which does not show that the pathway is active here.
Only part of this genome's gene assignments is listed here.

Reactions:
- 5'-Methylthioadenosine => 5-Methylthio-D-ribose. 5'-Methylthioadenosine + H2O <=> Adenine + 5-Methylthio-D-ribose (R01401, EC 3.2.2.9). Catalysed by adenosylhomocysteine nucleosidase: PI20285_05350.
- 4-Phospho-L-aspartate => L-Aspartate 4-semialdehyde. L-Aspartate 4-semialdehyde + Orthophosphate + NADP+ <=> 4-Phospho-L-aspartate + NADPH + H+ (R02291, EC 1.2.1.11). Catalysed by aspartate-semialdehyde dehydrogenase: PI20285_00985.
- S-Adenosyl-L-homocysteine => S-Ribosyl-L-homocysteine. S-Adenosyl-L-homocysteine + H2O <=> S-Ribosyl-L-homocysteine + Adenine (R00194, EC 3.2.2.9). Catalysed by adenosylhomocysteine nucleosidase: PI20285_05350.
- S-Ribosyl-L-homocysteine => L-Homocysteine. S-Ribosyl-L-homocysteine <=> (S)-4,5-Dihydroxypentane-2,3-dione + L-Homocysteine (R01291, EC 4.4.1.21). Catalysed by S-ribosylhomocysteine lyase: PI20285_09480.
- (S)-2-Aminobutanoate => gamma-L-Glutamyl-L-2-aminobutyrate. ATP + L-Glutamate + (S)-2-Aminobutanoate <=> ADP + Orthophosphate + gamma-L-Glutamyl-L-2-aminobutyrate (R10993, EC 6.3.2.2). Catalysed by glutamate---cysteine ligase: PI20285_01940.

Name of this pathway: Cysteine and methionine metabolism - Pediococcus inopinatus
KEGG pathway pio00270
Class: Metabolism > Amino acid metabolism

Cysteine and methionine are sulfur-containing amino acids. Cysteine is synthesized from serine through different pathways in different organism groups. In bacteria and plants, cysteine is converted from serine (via acetylserine) by transfer of hydrogen sulfide. In animals, methionine-derived homocysteine is used as sulfur source and its condensation product with serine (cystathionine) is converted to cysteine. Cysteine is metabolized to pyruvate in multiple routes. Methionine is an essential amino acid, which animals cannot synthesize. In bacteria and plants, methionine is synthesized from aspartate. S-Adenosylmethionine (SAM), synthesized from methionine and ATP, is a methyl group donor in many important transfer reactions including DNA methylation for regulation of gene expression. SAM may also be used to regenerate methionine in the methionine salvage pathway.
